Valine, leucine and isoleucine degradation - Salinispora tropica
KEGG pathway stp00280
Organism: Salinispora tropica (Prokaryotes > Bacteria > Actinomycetota > Salinispora)
Derived from the reference map by orthology, which does not show that the pathway is active here.
Class: Metabolism > Amino acid metabolism

Leucine degradation, leucine => acetoacetate + acetyl-CoA (module M00036, partly present):
(1) L-Leucine <=> 4-Methyl-2-oxopentanoate. L-Leucine + 2-Oxoglutarate <=> 4-Methyl-2-oxopentanoate + L-Glutamate (R01090, EC 2.6.1.42). Catalysed by branched-chain amino acid aminotransferase: Strop_1039, Strop_1240.
(2) 4-Methyl-2-oxopentanoate + Enzyme N6-(lipoyl)lysine => [Dihydrolipoyllysine-residue (2-methylpropanoyl)transferase] S-(3-methylbutanoyl)dihydrolipoyllysine. 4-Methyl-2-oxopentanoate + Thiamin diphosphate <=> 3-Methyl-1-hydroxybutyl-ThPP + CO2 (R07601, EC 1.2.4.4). Catalysed by 2-oxoisovalerate dehydrogenase E1 component subunit alpha: Strop_0109, Strop_2097; 2-oxoisovalerate dehydrogenase E1 component subunit beta: Strop_0108, Strop_2098; 2-oxoisovalerate dehydrogenase E1 component: Strop_3370. Then: 3-Methyl-1-hydroxybutyl-ThPP + Enzyme N6-(lipoyl)lysine <=> [Dihydrolipoyllysine-residue (2-methylpropanoyl)transferase] S-(3-methylbutanoyl)dihydrolipoyllysine + Thiamin diphosphate (R07602, EC 1.2.4.4). Catalysed by 2-oxoisovalerate dehydrogenase E1 component subunit alpha: Strop_0109, Strop_2097; 2-oxoisovalerate dehydrogenase E1 component subunit beta: Strop_0108, Strop_2098; 2-oxoisovalerate dehydrogenase E1 component: Strop_3370.
(3) [Dihydrolipoyllysine-residue (2-methylpropanoyl)transferase] S-(3-methylbutanoyl)dihydrolipoyllysine => 3-Methylbutanoyl-CoA + Enzyme N6-(dihydrolipoyl)lysine. 3-Methylbutanoyl-CoA + Enzyme N6-(dihydrolipoyl)lysine <=> CoA + [Dihydrolipoyllysine-residue (2-methylpropanoyl)transferase] S-(3-methylbutanoyl)dihydrolipoyllysine (R04097, EC 2.3.1.168). Catalysed by 2-oxoisovalerate dehydrogenase E2 component (dihydrolipoyl transacylase): Strop_0107, Strop_2099.
(4) Enzyme N6-(dihydrolipoyl)lysine => Enzyme N6-(lipoyl)lysine. Enzyme N6-(dihydrolipoyl)lysine + NAD+ <=> Enzyme N6-(lipoyl)lysine + NADH + H+ (R07618, EC 1.8.1.4). Catalysed by dihydrolipoyl dehydrogenase: Strop_3319.
(5) From the product of step 3: 3-Methylbutanoyl-CoA => 3-Methylcrotonyl-CoA. 3-Methylbutanoyl-CoA + FAD <=> 3-Methylcrotonyl-CoA + FADH2 (R04095, EC 1.3.8.7). Catalysed by acyl-CoA dehydrogenase: Strop_0683, Strop_1562, Strop_4326.
(6) 3-Methylcrotonyl-CoA => 3-Methylglutaconyl-CoA. Reaction R04138. No gene is listed for this step.
(7) 3-Methylglutaconyl-CoA <=> (S)-3-Hydroxy-3-methylglutaryl-CoA. Reaction R02085. No gene is listed for this step.
(8) (S)-3-Hydroxy-3-methylglutaryl-CoA => Acetoacetate. (S)-3-Hydroxy-3-methylglutaryl-CoA <=> Acetyl-CoA + Acetoacetate (R01360, EC 4.1.3.4). Catalysed by hydroxymethylglutaryl-CoA lyase: Strop_0026.

Propanoyl-CoA metabolism, propanoyl-CoA => succinyl-CoA (module M00741, partly present):
(1) Propanoyl-CoA => (S)-Methylmalonyl-CoA. ATP + Propanoyl-CoA + HCO3- <=> ADP + Orthophosphate + (S)-Methylmalonyl-CoA (R01859, EC 6.4.1.3). Catalysed by acetyl-CoA/propionyl-CoA/long-chain acyl-CoA carboxylase, biotin carboxylase, biotin carboxyl carrier protein: Strop_0849; acetyl-CoA/propionyl-CoA carboxylase carboxyl transferase subunit: Strop_2764, Strop_3382; propionyl-CoA/long-chain acyl-CoA carboxylase carboxyl transferase subunit: Strop_0856.
(2) (S)-Methylmalonyl-CoA <=> (R)-Methylmalonyl-CoA. (R)-Methylmalonyl-CoA <=> (S)-Methylmalonyl-CoA (R02765, EC 5.1.99.1). Catalysed by methylmalonyl-CoA/ethylmalonyl-CoA epimerase: Strop_3611.
(3) (R)-Methylmalonyl-CoA <=> Succinyl-CoA (R00833, EC 5.4.99.2). Catalysed by methylmalonyl-CoA mutase, N-terminal domain: Strop_0832.

Further reactions:
- 3-Methyl-2-oxobutanoic acid + Thiamin diphosphate => 2-Methyl-1-hydroxypropyl-ThPP. 3-Methyl-2-oxobutanoic acid + Thiamin diphosphate <=> 2-Methyl-1-hydroxypropyl-ThPP + CO2 (R07599, EC 1.2.4.4). Catalysed by 2-oxoisovalerate dehydrogenase E1 component subunit alpha: Strop_0109, Strop_2097; 2-oxoisovalerate dehydrogenase E1 component subunit beta: Strop_0108, Strop_2098; 2-oxoisovalerate dehydrogenase E1 component: Strop_3370.
- 2-Methyl-1-hydroxypropyl-ThPP + Enzyme N6-(lipoyl)lysine <=> [Dihydrolipoyllysine-residue (2-methylpropanoyl)transferase] S-(2-methylpropanoyl)dihydrolipoyllysine + Thiamin diphosphate (R07600, EC 1.2.4.4). Catalysed by 2-oxoisovalerate dehydrogenase E1 component subunit alpha: Strop_0109, Strop_2097; 2-oxoisovalerate dehydrogenase E1 component subunit beta: Strop_0108, Strop_2098; 2-oxoisovalerate dehydrogenase E1 component: Strop_3370.
- (S)-3-Methyl-2-oxopentanoic acid + Thiamin diphosphate => 2-Methyl-1-hydroxybutyl-ThPP. (S)-3-Methyl-2-oxopentanoic acid + Thiamin diphosphate <=> 2-Methyl-1-hydroxybutyl-ThPP + CO2 (R07603, EC 1.2.4.4). Catalysed by 2-oxoisovalerate dehydrogenase E1 component subunit alpha: Strop_0109, Strop_2097; 2-oxoisovalerate dehydrogenase E1 component subunit beta: Strop_0108, Strop_2098; 2-oxoisovalerate dehydrogenase E1 component: Strop_3370.
- Enzyme N6-(lipoyl)lysine + 2-Methyl-1-hydroxybutyl-ThPP => [Dihydrolipoyllysine-residue (2-methylpropanoyl)transferase] S-(2-methylbutanoyl)dihydrolipoyllysine + Thiamin diphosphate. 2-Methyl-1-hydroxybutyl-ThPP + Enzyme N6-(lipoyl)lysine <=> [Dihydrolipoyllysine-residue (2-methylpropanoyl)transferase] S-(2-methylbutanoyl)dihydrolipoyllysine + Thiamin diphosphate (R07604, EC 1.2.4.4). Catalysed by 2-oxoisovalerate dehydrogenase E1 component subunit alpha: Strop_0109, Strop_2097; 2-oxoisovalerate dehydrogenase E1 component subunit beta: Strop_0108, Strop_2098; 2-oxoisovalerate dehydrogenase E1 component: Strop_3370.
- [Dihydrolipoyllysine-residue (2-methylpropanoyl)transferase] S-(2-methylbutanoyl)dihydrolipoyllysine => (S)-2-Methylbutanoyl-CoA + Enzyme N6-(dihydrolipoyl)lysine. (S)-2-Methylbutanoyl-CoA + Enzyme N6-(dihydrolipoyl)lysine <=> CoA + [Dihydrolipoyllysine-residue (2-methylpropanoyl)transferase] S-(2-methylbutanoyl)dihydrolipoyllysine (R03174, EC 2.3.1.168). Catalysed by 2-oxoisovalerate dehydrogenase E2 component (dihydrolipoyl transacylase): Strop_0107, Strop_2099.
- (S)-2-Methylbutanoyl-CoA => 2-Methylbut-2-enoyl-CoA. (S)-2-Methylbutanoyl-CoA + Acceptor <=> 2-Methylbut-2-enoyl-CoA + Reduced acceptor (R03172, EC 1.3.8.5, 1.3.8.7). Catalysed by acyl-CoA dehydrogenase: Strop_0683, Strop_1562, Strop_4326; short-chain 2-methylacyl-CoA dehydrogenase: Strop_0028.
- 2-Methylbut-2-enoyl-CoA => (2S,3S)-3-Hydroxy-2-methylbutanoyl-CoA. (2S,3S)-3-Hydroxy-2-methylbutanoyl-CoA <=> 2-Methylbut-2-enoyl-CoA + H2O (R04204, EC 4.2.1.17). Catalysed by enoyl-CoA hydratase: Strop_1206.
- 2-Methylacetoacetyl-CoA => Propanoyl-CoA + Acetyl-CoA. Propanoyl-CoA + Acetyl-CoA <=> CoA + 2-Methylacetoacetyl-CoA (R00927, EC 2.3.1.16). Catalysed by acetyl-CoA acyltransferase: Strop_1527, Strop_2608, Strop_2613, Strop_4479.
- Acetyl-CoA <=> Acetoacetyl-CoA. 2 Acetyl-CoA <=> CoA + Acetoacetyl-CoA (R00238, EC 2.3.1.16, 2.3.1.9). Catalysed by acetyl-CoA C-acetyltransferase: Strop_0142, Strop_0908, Strop_2644, Strop_2801, Strop_3610; acetyl-CoA acyltransferase: Strop_1527, Strop_2608, Strop_2613, Strop_4479.
- [Dihydrolipoyllysine-residue (2-methylpropanoyl)transferase] S-(2-methylpropanoyl)dihydrolipoyllysine => 2-Methylpropanoyl-CoA + Enzyme N6-(dihydrolipoyl)lysine. 2-Methylpropanoyl-CoA + Enzyme N6-(dihydrolipoyl)lysine <=> CoA + [Dihydrolipoyllysine-residue (2-methylpropanoyl)transferase] S-(2-methylpropanoyl)dihydrolipoyllysine (R02662, EC 2.3.1.168). Catalysed by 2-oxoisovalerate dehydrogenase E2 component (dihydrolipoyl transacylase): Strop_0107, Strop_2099.
- 2-Methylpropanoyl-CoA => 2-Methylprop-2-enoyl-CoA. 2-Methylpropanoyl-CoA + Acceptor <=> 2-Methylprop-2-enoyl-CoA + Reduced acceptor (R02661, EC 1.3.8.5, 1.3.8.7). Catalysed by acyl-CoA dehydrogenase: Strop_0683, Strop_1562, Strop_4326; short-chain 2-methylacyl-CoA dehydrogenase: Strop_0028.
- 2-Methylprop-2-enoyl-CoA => (S)-3-Hydroxyisobutyryl-CoA. 2-Methylprop-2-enoyl-CoA + H2O <=> (S)-3-Hydroxyisobutyryl-CoA (R04224, EC 4.2.1.17). Catalysed by enoyl-CoA hydratase: Strop_1206.
- (S)-Methylmalonate semialdehyde => Methylmalonate. (S)-Methylmalonate semialdehyde + NAD+ + H2O <=> Methylmalonate + NADH + H+ (R03869, EC 1.2.1.3). Catalysed by aldehyde dehydrogenase (NAD+): Strop_0078, Strop_0827, Strop_2603, Strop_2840.
- 3-Methylcrotonyl-CoA <=> 3-Hydroxyisovaleryl-CoA. 3-Hydroxyisovaleryl-CoA <=> 3-Methylcrotonyl-CoA + H2O (R04137, EC 4.2.1.17). Catalysed by enoyl-CoA hydratase: Strop_1206.
- Acetoacetate => Acetoacetyl-CoA. ATP + Acetoacetate + CoA <=> AMP + Diphosphate + Acetoacetyl-CoA (R01357, EC 6.2.1.16). Catalysed by acetoacetyl-CoA synthetase: Strop_0937.
- L-Valine <=> 3-Methyl-2-oxobutanoic acid. L-Valine + 2-Oxoglutarate <=> 3-Methyl-2-oxobutanoic acid + L-Glutamate (R01214, EC 2.6.1.42). Catalysed by branched-chain amino acid aminotransferase: Strop_1039, Strop_1240.
- L-Valine <=> 3-Methyl-2-oxobutanoic acid. L-Valine + H2O + NAD+ <=> 3-Methyl-2-oxobutanoic acid + Ammonia + NADH + H+ (R01434, EC 1.4.1.23). Catalysed by valine dehydrogenase (NAD+): Strop_0159.
- 2-Methyl-3-oxopropanoate => Propanoyl-CoA. 2-Methyl-3-oxopropanoate + CoA + NAD+ <=> Propanoyl-CoA + CO2 + NADH + H+ (R00922, EC 1.2.1.27). Catalysed by malonate-semialdehyde dehydrogenase (acetylating) / methylmalonate-semialdehyde dehydrogenase: Strop_2992.
- L-Isoleucine <=> (S)-3-Methyl-2-oxopentanoic acid. L-Isoleucine + 2-Oxoglutarate <=> (S)-3-Methyl-2-oxopentanoic acid + L-Glutamate (R02199, EC 2.6.1.42). Catalysed by branched-chain amino acid aminotransferase: Strop_1039, Strop_1240.
